Organism: Glycine max
Source: MapMan bin assignment (PLAZA 5.0)

Genes assigned to this bin (2):
- LOC100792529 (U4/U6.U5 tri-snRNP-associated protein 2)
- LOC100792642 (U4/U6.U5 tri-snRNP-associated protein 2)

MapMan bin: RNA processing > pre-mRNA splicing > U2-type-intron-specific major spliceosome > U4/U6 U5 small nuclear ribonucleoprotein particle (snRNP) > protein factor (USP39)
Identifier: 16.2.1.5.4
Parent bin: RNA processing > pre-mRNA splicing > U2-type-intron-specific major spliceosome > U4/U6 U5 small nuclear ribonucleoprotein particle (snRNP)
